L-leucine biosynthesis

Organism: Zea mays CML52
Source: MaizeGDB_E2P2_CML52 E2P2 pathway table (computationally predicted pathway/genome database)

Identifier: LEUSYN-PWY
Pathway class: L-leucine Biosynthesis
Linked pathways: 3-methyl-2-oxobutanoate -> L-valine biosynthesis
Evidence in the reference record: experimental

Summary (from the reference record of this pathway):
All three branched-chain amino acids, leucine, isoleucine and valine, are essential amino acids, which human and animals must obtain from their diet. The biosynthesis pathways in plants are largely inferred from microbial pathways. Valine and leucine are both derived from pyruvate. Their biosynthesis shares the same initial steps. On the other hand, isoleucine is derived from threonine. However, the isoleucine biosynthesis pathway is almost parallel to valine biosynthesis, except for its first step which involves a threonine deaminase. These two pathways share four common enzymes, each enzyme has dual substrate specificity. Many steps in the branched-chain amino acid biosynthesis pathways are commercially significant targets for herbicides. They include threonine deaminase, acetolactate synthase, and ketol-acid reductoisomerase. This pathway occurs in plastids.

Steps:
1. acetyl-CoA + 3-methyl-2-oxobutanoate + H2O => (2S)-2-isopropylmalate + coenzyme A + H+ (EC 2.3.3.13; 2-ISOPROPYLMALATESYN-RXN)
   enzyme: 2-isopropylmalate synthase, encoded by Zm00019ab090320, Zm00019ab186430, Zm00019ab285460, Zm00019ab355090, Zm00019ab391400, Zm00019ab427140
2. (2S)-2-isopropylmalate <=> 2-isopropylmaleate + H2O (EC 4.2.1.33; 3-ISOPROPYLMALISOM-RXN)
   no enzyme is linked to this step in the database
3. 2-isopropylmaleate + H2O <=> (2R,3S)-3-isopropylmalate (EC 4.2.1.33; RXN-8991)
   no enzyme is linked to this step in the database
4. (2R,3S)-3-isopropylmalate + NAD+ => (2S)-2-isopropyl-3-oxosuccinate + NADH + H+ (EC 1.1.1.85; 3-ISOPROPYLMALDEHYDROG-RXN)
   no enzyme is linked to this step in the database
5. H+ + (2S)-2-isopropyl-3-oxosuccinate => 4-methyl-2-oxopentanoate + CO2 (RXN-7800; spontaneous)
6. L-glutamate + 4-methyl-2-oxopentanoate <=> L-leucine + 2-oxoglutarate (EC 2.6.1.6, 2.6.1.42; BRANCHED-CHAINAMINOTRANSFERLEU-RXN)
   no enzyme is linked to this step in the database

Genes (6): Zm00019ab090320, Zm00019ab186430, Zm00019ab285460, Zm00019ab355090, Zm00019ab391400, Zm00019ab427140
